A KEGG organism pathway
Organism: Yersinia pseudotuberculosis IP 31758 (serotype O:1b) (Prokaryotes > Bacteria > Enterobacteria > Yersinia)
Derived from the reference map by orthology, which does not show that the pathway is active here.

[Reactions]
- Daidzin => Daidzein. Daidzin + H2O <=> Daidzein + beta-D-Glucose (R13051, EC 3.2.1.21). Catalysed by beta-glucosidase: YpsIP31758_0532, YpsIP31758_2994.
- Genistin => Genistein. Genistin + H2O <=> Genistein + beta-D-Glucose (R13052, EC 3.2.1.21). Catalysed by beta-glucosidase: YpsIP31758_0532, YpsIP31758_2994.
- Isoquercitrin => Quercetin. Isoquercitrin + H2O <=> Quercetin + beta-D-Glucose (R13065, EC 3.2.1.21). Catalysed by beta-glucosidase: YpsIP31758_0532, YpsIP31758_2994.
- Naringenin 7-O-beta-D-glucoside => Naringenin. Naringenin 7-O-beta-D-glucoside + H2O <=> Naringenin + beta-D-Glucose (R13081, EC 3.2.1.21). Catalysed by beta-glucosidase: YpsIP31758_0532, YpsIP31758_2994.

[Compounds on the reference map, across all species]
Oxaloacetate; Quercetin; Naringenin; 4-Hydroxyphenylacetate; Phloretin; Dihydrokaempferol; 3,4-Dihydroxyphenylacetate; Apigenin; Luteolin; Taxifolin; Phloretate; Phloroglucinol; Isoquercitrin; Rutin; Eriodictyol; Kaempferol; Genistein; Naringenin 7-O-beta-D-glucoside; Genistin; Naringin; Daidzein; Daidzin; 3,4-Dihydroxyphenylpropanoate; Puerarin; 4-Hydroxycinnamoylmethane; Equol; Dihydrogenistein; Alphitonin; Maesopsin; (R)-Dihydrodaidzein; (S)-Dihydrodaidzein; (3S,4R)-Tetrahydrodaidzein; O-Desmethylangolensin; 6'-Hydroxy-O-desmethylangolensin; 3-Hydroxyphloretin; 5,7,8-Trihydroxy-2-(4-hydroxyphenyl)-2,3-dihydro-4H-chromen-4-one; (2E,4E)-2,4-Dihydroxy-4-[6-(4-hydroxyphenyl)-2,4-dioxodihydro-2H-pyran-3(4H)-ylidene]but-2-enoate; 5-(4-Hydroxyphenyl)-3-oxovalero-delta-lactone; 5-Hydroxy-5-(4-hydroxyphenyl)-3-oxopentanoate; 4-Hydroxy-4-(4-hydroxyphenyl)-butan-2-one

This pathway is Degradation of flavonoids - Yersinia pseudotuberculosis IP 31758 (serotype O:1b).
KEGG pathway ypi00946
Class: Metabolism > Biosynthesis of other secondary metabolites

Flavonoids are polyphenolic compounds with the C6-C3-C6 skeleton structure. Natural flavonoids, including their O-glycoside and C-glycoside forms, are synthesized as plant secondary metabolites and thus ubiquitously found in foods of plant origin. Because of the potential health benefits of dietary flavonoids, there has been much interest in characterizing the involvement of gut microbiome and identifying key metabolites and their interactions. For example, equol metabolized from soy products is known to have estrogenic activity.

[Related pathways]
- Citrate cycle (TCA cycle)
